Hydrogen sulfide biosynthesis in Silvimonas terrae

Class: Sulfur metabolism. Proteins placed by automatic annotation (unreviewed entries).

Sub-pathway: sulfite from sulfate
Step 1 of 3: sulfate adenylyltransferase (EC 2.7.7.4). Genes: cysN (HNQ50_003091, A0A840RIR2)
  sulfate + ATP + H(+) = adenosine 5'-phosphosulfate + diphosphate [RHEA:18133]
Step 2 of 3: adenylyl-sulfate kinase (EC 2.7.1.25). Genes: HNQ50_000292 (A0A840RB67)
  adenosine 5'-phosphosulfate + ATP = 3'-phosphoadenylyl sulfate + ADP + H(+) [RHEA:24152]
